A KEGG organism pathway
Organism: Erysipelothrix piscisicarius (Prokaryotes > Bacteria > other Bacillota > Erysipelothrix)
Projected from a reference pathway through KEGG orthologs, so not all of it need apply to this organism.

## Reactions
  1D-myo-Inositol 3-phosphate => myo-Inositol. 1D-myo-Inositol 3-phosphate + H2O <=> myo-Inositol + Orthophosphate (R01187, EC 3.1.3.25). Catalysed by myo-inositol-1(or 4)-monophosphatase: EEI45_00500.
  Inositol 1-phosphate => myo-Inositol. Inositol 1-phosphate + H2O <=> myo-Inositol + Orthophosphate (R01185, EC 3.1.3.25). Catalysed by myo-inositol-1(or 4)-monophosphatase: EEI45_00500.
  Glycerone phosphate => D-Glyceraldehyde 3-phosphate. D-Glyceraldehyde 3-phosphate <=> Glycerone phosphate (R01015, EC 5.3.1.1). Catalysed by triosephosphate isomerase (TIM): EEI45_00385.
  myo-Inositol 4-phosphate => myo-Inositol. myo-Inositol 4-phosphate + H2O <=> myo-Inositol + Orthophosphate (R01186, EC 3.1.3.25). Catalysed by myo-inositol-1(or 4)-monophosphatase: EEI45_00500.
  scyllo-Inositol <=> 2,4,6/3,5-Pentahydroxycyclohexanone. scyllo-Inositol + NADP+ <=> 2,4,6/3,5-Pentahydroxycyclohexanone + NADPH + H+ (R09954, EC 1.1.1.-). Catalysed by scyllo-inositol 2-dehydrogenase (NADP+): EEI45_01790.

This pathway is Inositol phosphate metabolism - Erysipelothrix piscisicarius.
KEGG pathway eri00562
Class: Metabolism > Carbohydrate metabolism
